L-threonine biosynthesis in Vreelandella salicampi

Class: Amino-acid biosynthesis. Proteins placed by automatic annotation (unreviewed entries).

Sub-pathway: L-threonine from L-aspartate
Step 1 of 5: aspartate kinase (EC 2.7.2.4). Genes: HZS81_12570 (A0A7Z0RVW0)
  L-aspartate + ATP = 4-phospho-L-aspartate + ADP [RHEA:23776]
Step 2 of 5: aspartate-semialdehyde dehydrogenase (EC 1.2.1.11). Genes: asd (HZS81_10890, A0A7Z0LLL9)
  L-aspartate 4-semialdehyde + phosphate + NADP(+) = 4-phospho-L-aspartate + NADPH + H(+) [RHEA:24284]
Step 3 of 5: homoserine dehydrogenase (EC 1.1.1.3). Genes: HZS81_07815 (A0A7Z0RUL8)
  L-homoserine + NAD(+) = L-aspartate 4-semialdehyde + NADH + H(+) [RHEA:15757]
Step 4 of 5: homoserine kinase (EC 2.7.1.39). Genes: thrB (HZS81_03620, A0A7Z0LJ42)
  L-homoserine + ATP = O-phospho-L-homoserine + ADP + H(+) [RHEA:13985]
Step 5 of 5: threonine synthase (EC 4.2.3.1). Genes: HZS81_07810 (A0A7Z0RUK2)
  O-phospho-L-homoserine + H2O = L-threonine + phosphate [RHEA:10840]
